One subsystem of EMBL GEMs Microtetraspora glauca NRRL B 3735, a genome-scale metabolic model of Microtetraspora glauca NRRL B 3735: 3 reactions and 2 genes.
The model file names no subsystems; reactions are grouped by the subsystem or pathway that their identifiers have in BiGG, VMH, KEGG or MetaCyc, so a group may be only a fragment of its pathway.

1. Ribitol transport in via proton symporter
   H+ [extracellular space] + Ribitol [extracellular space] → H+ [cytosol] + Ribitol [cytosol]

2. Ribitol dehydrogenase, EC 1.1.1.56
   Nicotinamide adenine dinucleotide + Ribitol ⇌ H+ + Nicotinamide adenine dinucleotide - reduced + D-Ribulose  (cytosol)
   Genes: WP_030494740.1

3. RBK Dr, EC 2.7.1.16, 2.7.1.47
   ATP + D-Ribulose → ADP + H+ + D-Ribulose 5-phosphate  (cytosol)
   Genes: WP_081959692.1

Genes: WP_081959692.1, WP_030494740.1

Subsystem: Pentose and glucuronate interconversions